A KEGG organism pathway
Organism: Saccharobesus litoralis (Prokaryotes > Bacteria > other Gammaproteobacteria > Saccharobesus)
Genes are placed on KEGG's reference pathway by orthology. The organism may not use every step.

## Reactions
  L-Methionine => S-Adenosyl-L-methionine. Orthophosphate + Diphosphate + S-Adenosyl-L-methionine <=> ATP + L-Methionine + H2O (R00177, EC 2.5.1.6). Catalysed by S-adenosylmethionine synthetase: C2869_10670.
  cis-beta-D-Glucosyl-2-hydroxycinnamate => cis-2-Hydroxycinnamate. cis-beta-D-Glucosyl-2-hydroxycinnamate + H2O <=> cis-2-Hydroxycinnamate + D-Glucose (R04998, EC 3.2.1.21). Catalysed by beta-glucosidase: C2869_16475.
  3-Dehydroshikimate => 3,5-Dehydroshikimate. 3-Dehydroshikimate + NADP+ <=> 3,5-Dehydroshikimate + NADPH + H+ (R12885, EC 1.1.1.25). Catalysed by shikimate dehydrogenase: C2869_07920.

Name of this pathway: Biosynthesis of various plant secondary metabolites - Saccharobesus litoralis
KEGG pathway cate00999
Class: Metabolism > Biosynthesis of other secondary metabolites
